EMBL GEMs Nocardiopsis salina YIM 90010: Nucleotides
Organism: Nocardiopsis salina YIM 90010
3 reactions and 3 genes.
The model file names no subsystems; reactions are grouped by the subsystem or pathway that their identifiers have in BiGG, VMH, KEGG or MetaCyc, so a group may be only a fragment of its pathway.

1. Adenylate kinase (d form)
   DAMP + DATP <-> 2 DADP  (cytosol)
   Genes: WP_017615399.1

2. Adenylate kinase
   CTP + DCMP <-> CDP + DCDP  (cytosol)

3. Sulfate adenylyltransferase, EC 2.7.7.4
   ATP + H+ + Sulfate -> Adenosine 5'-phosphosulfate + Diphosphate  (cytosol)
   Genes: WP_017613696.1 and WP_017613697.1

Genes: WP_017615399.1, WP_017613696.1, WP_017613697.1